Pathway: Exopolysaccharide biosynthesis - Natrialba magadii
KEGG pathway nmg00543
Organism: Natrialba magadii (Prokaryotes > Archaea > Methanobacteriota > Natrialba)
Genes are placed on KEGG's reference pathway by orthology. The organism may not use every step.
Class: Metabolism > Glycan biosynthesis and metabolism

Extracellular polysaccharides or exopolysaccharides (EPS) are diverse macromolecules synthesized by microorganisms and secreted into the surrounding environment. Major parts of biofilms for bacterial communities are formed by exopolysaccharides, such as colonic acid, alginate, Psl polysaccharide, poly-N-acetyl-glucosamine and vibrio polysaccharide. Other examples of EPSs include amylovoran and stewartan in plant-pathogenic bacteria, as well as industrially used xanthan.

## Genes
Nmag_0111: sugar transferase [K20997]
cysE (Nmag_1957): serine O-acetyltransferase [K00640; EC 2.3.1.30]
